Organism: Helianthus annuus
Source: MapMan bin assignment (PLAZA 5.0)

Genes assigned to this bin (3):
- HanXRQChr16g0500801
- HanXRQChr16g0501111
- HanXRQChr16g0501121

MapMan bin: Lipid metabolism > fatty acid biosynthesis > mitochondrial fatty acid synthase (mtFAS) system > malonyl-CoA synthetase (mtMCS)
Identifier: 5.1.5.3
Parent bin: Lipid metabolism > fatty acid biosynthesis > mitochondrial fatty acid synthase (mtFAS) system
